One subsystem of EMBL GEMs Actinomadura rifamycini DSM 43936, a genome-scale metabolic model of Actinomadura rifamycini DSM 43936: 7 reactions and 8 genes.
The model file names no subsystems; reactions are grouped by the subsystem or pathway that their identifiers have in BiGG, VMH, KEGG or MetaCyc, so a group may be only a fragment of its pathway.

1. Isocitrate lyase, EC 4.1.3.1
   Isocitrate → Glyoxylate + Succinate  (cytosol)
   Genes: WP_026406207.1

2. Malic enzyme (NAD), EC 1.1.1.39
   L-Malate + NAD+ → CO2 + NADH + Pyruvate  (cytosol)
   Genes: WP_084549896.1

3. Malic enzyme (NADP), EC 1.1.1.40
   L-Malate + NADP+ → CO2 + NADPH + Pyruvate  (cytosol)
   Genes: WP_026402501.1 or WP_084549896.1

4. Inorganic diphosphatase, EC 3.6.1.1
   H2O + Diphosphate → H+ + 2 Phosphate  (cytosol)
   Genes: WP_026401942.1 or WP_026402206.1 or WP_026403558.1

5. Inorganic triphosphatase, EC 3.6.1.25
   H2O + Inorganic triphosphate → H+ + Phosphate + Diphosphate  (cytosol)
   Genes: WP_026402206.1

6. Phosphoenolpyruvate carboxylase, EC 4.1.1.31
   CO2 + H2O + Phosphoenolpyruvate → H+ + Oxaloacetate + Phosphate  (cytosol)
   Genes: WP_051300663.1

7. Phosphoenolpyruvate carboxykinase, EC 4.1.1.49
   ATP + Oxaloacetate → ADP + CO2 + Phosphoenolpyruvate  (cytosol)
   Genes: WP_026405933.1

Subsystem: Anaplerotic Reactions